Organism: Mimulus guttatus
Source: PlantRegMap
Method: promoter motif matches that lie in conserved elements or pass the FunTFBS conservation filter

Targets with a functional binding site (FunTFBS) (15):
Migut.A01198, Migut.C00016, Migut.C00434, Migut.C01265, Migut.E00138, Migut.E00750, Migut.G01013, Migut.G01078, Migut.H00594, Migut.I00383, Migut.J01420, Migut.J01423, Migut.M00531, Migut.N01954, Migut.N03262

Targets with a motif in a conserved element (84):
Migut.B00846 Migut.L01942 Migut.I00683 Migut.M00214 Migut.I00398 Migut.A01227 Migut.A01232 Migut.N01711 Migut.D00575 Migut.D01354 Migut.D02079 Migut.B01797 Migut.L00290 Migut.J01843 Migut.A01238 Migut.I01192 Migut.L01352 Migut.A01214 Migut.E01028 Migut.G00049 Migut.F01502 Migut.A01185 Migut.J00204 Migut.N01422 Migut.A01210
Migut.C00309 Migut.A01225 Migut.A01219 Migut.J00777 Migut.J00509 Migut.A01183 Migut.D01140 Migut.A01090 Migut.F00427 Migut.C00304 Migut.B00755 Migut.G00886 Migut.A01222 Migut.L01330 Migut.G00892 Migut.H02065 Migut.A01240 Migut.A00535 Migut.C00307 Migut.D02076 Migut.N03216 Migut.A01224 Migut.D02090 Migut.O00575 Migut.H00843
Migut.I00879 Migut.J01372 Migut.H02039 Migut.F01018 Migut.J01222 Migut.H01266 Migut.C01142 Migut.M00023 Migut.L01910 Migut.A01230 Migut.A01187 Migut.B01010 Migut.F01065 Migut.A01236 Migut.G01068 Migut.G00895 Migut.M00902 Migut.J01444 Migut.B01430 Migut.H01880 Migut.I00737 Migut.A01231 Migut.G00504 Migut.C00300 Migut.H02326
Migut.L00162 Migut.N03202 Migut.J01844 Migut.A01197 Migut.J00724 Migut.M01854 Migut.B01380 Migut.E00719 Migut.F00033

Regulon: Migut.F00573 targets
